NAD salvage pathway V (PNC V cycle)

Organism: Zea mays Ki3
Source: MaizeGDB_E2P2_Ki3 E2P2 pathway table (computationally predicted pathway/genome database)

Reactions in order:
1. nicotinamide + H2O => ammonium + nicotinate (EC 3.5.1.19; NICOTINAMID-RXN)
   enzyme: nicotinamidase, encoded by Zm00029ab056270, Zm00029ab078360, Zm00029ab190570, Zm00029ab223990, Zm00029ab246610, Zm00029ab256460, Zm00029ab265850, Zm00029ab304550, Zm00029ab440140
   follows step 5
2. nicotinate + 5-phospho-α-D-ribose 1-diphosphate + ATP + H2O => β-nicotinate D-ribonucleotide + diphosphate + ADP + phosphate (EC 6.3.4.21; NICOTINATEPRIBOSYLTRANS-RXN)
   enzyme: nicotinate phosphoribosyltransferase, encoded by Zm00029ab065570, Zm00029ab084530, Zm00029ab441670
3. β-nicotinate D-ribonucleotide + ATP + H+ => nicotinate adenine dinucleotide + diphosphate (EC 2.7.7.18; NICONUCADENYLYLTRAN-RXN)
   enzyme: nicotinate-nucleotide adenylyltransferase, encoded by Zm00029ab198030
4. ATP + nicotinate adenine dinucleotide + L-glutamine + H2O => H+ + L-glutamate + AMP + diphosphate + NAD+ (EC 6.3.5.1; NAD-SYNTH-GLN-RXN)
   enzyme: NAD(+) synthase (glutamine-hydrolyzing), encoded by Zm00029ab097640
5. a [histone]-N6-acetyl-L-lysine + NAD+ + H2O => a [histone]-L-lysine + 2''-O-acetyl-ADP-ribose + nicotinamide (EC 2.3.1.286; RXN-15025)
   no enzyme is linked to this step in the database

Genes (14): Zm00029ab056270, Zm00029ab078360, Zm00029ab190570, Zm00029ab223990, Zm00029ab246610, Zm00029ab256460, Zm00029ab265850, Zm00029ab304550, Zm00029ab440140, Zm00029ab065570, Zm00029ab084530, Zm00029ab441670, Zm00029ab198030, Zm00029ab097640

Identifier: PWY3O-4107
Synonyms: Preiss-Handler pathway
Pathway class: NAD Biosynthesis
Linked pathways: β-nicotinate D-ribonucleotide -> NAD de novo biosynthesis II (from tryptophan) -> nicotinate riboside salvage pathway I; nicotinamide -> nicotinamide riboside salvage pathway II; NAD+ -> NAD salvage pathway IV (from nicotinamide riboside)
Evidence in the reference record: computational
References: PMID 11884393

Summary (from the reference record of this pathway):
Nicotinamide adenine dinucleotide (NAD) is an essential cofactor for cellular redox reactions and energy metabolism. NAD also has been shown to be an important substrate in a variety of biological processes, including transcriptional regulation, DNA repair, calcium-dependent signaling pathways, calorie-restriction-mediated life-span extension and age-associated diseases [PMID 12736687, 12648681]. NAD appears to affect these processes by regulating the Sir2p family of NAD-dependent deacetylases (Sirtuins) [PMID 12648681]. 

There are a number of pathways for NAD biosynthesis. In yeast and most other organisms, the two major pathways are de novo synthesis of NAD (the de novo pathway) and regeneration of NAD from its nicotinamide degradation products (the NAD salvage pathway) [PMID 12972620, 12648681]. NAD is synthesized de novo from tryptophan via kynurenine [PMID 12972620]. In this pathway tryptophan is converted to nicotinic acid mononucleotide (NAMN) in 6 enzymatic steps (catalyzed by Bna1-2p, and Bna4-7p) and one non-enzymatic step [PMID 12972620]. At NAMN the de novo pathway converges with the NAD salvage pathway and the last two steps to NAD are shared [PMID 12972620, 12648681]. In the yeast NAD salvage pathway, the vitamin precursors nicotinamide and nicotinic acid are converted to NAMN, the point of convergence with the de novo pathway [PMID 12648681]. The steps from nicotinic acid to NAD were elucidated by Preiss and Handler and are sometimes referred to as the Preiss-Handler pathway [PMID 13416279, 13563526]. Yeast can also import extracellular nicotinic acid into the cell by the permease Tna1p and then convert it into NAD via the Preiss-Handler pathway [PMID 12648681].

There are four additional pathways for synthesizing NAD in yeast: two salvage pathways from the vitamin precursor nicotinamide riboside (NR) and two salvage pathways from nicotinic acid riboside (NaR) [PMID 15137942, 17482543, 17914902]. Three of these salvage pathways converge first with the NAD salvage pathway and then with the de novo pathway, while the fourth, the NR salvage pathway I, is independent of both of these pathways. In the NR salvage pathway I, NR is phosphorylated to nicotinamide mononucleotide by the kinase Nrk1p, and then adenylated to NAD by Nma1p or Nma2p [PMID 15137942]. Bacteria such as Haemophilus influenza that lack the enzymes of the de novo and Preiss-Handler pathway can synthesize NAD from NR and nicotinamide mononucleotide as well [PMID 15137942]. Humans also appear to have this NR salvage pathway [PMID 15137942]. Yeast have a second NR salvage pathway (NR salvage pathway II) that is independent of Nrk1p; in NR salvage pathway II NR is split into a ribosyl product and nicotinamide, which is subsequently converted to NAD via enzymes of the NAD salvage pathway and de novo pathway [PMID 17482543]. The initial steps in the two NaR salvage pathways are similar to those of the NR salvage pathways and are catalyzed by the same enzymes; Nrk1p catalyzes the first step in the NR and NaR salvage pathways I and Urh1p and Pnp1p catalyze the first steps of the NR and NaR salvage pathways II [PMID 17914902].
